EMBL GEMs Halomonas subterranea CGMCC 1 6495: Pyruvate metabolism
Organism: Halomonas subterranea CGMCC 1 6495
9 reactions and 10 genes.
The model file names no subsystems; reactions are grouped by the subsystem or pathway that their identifiers have in BiGG, VMH, KEGG or MetaCyc, so a group may be only a fragment of its pathway.

- Acetate + ATP <-> Acetyl phosphate + ADP in the cytosol. Acetate kinase (EC 2.7.2.15), encoded by WP_092826994.1.
- Acetyl-CoA + Phosphate <-> Acetyl phosphate + Coenzyme A in the cytosol. Phosphotransacetylase (EC 2.3.1.8), encoded by WP_092826992.1.
- Acetate + ATP + Coenzyme A -> Acetyl-CoA + AMP + Diphosphate in the cytosol. Acetyl-CoA synthetase (EC 6.2.1.1), encoded by WP_092826357.1.
- Acetol + H+ + Nicotinamide adenine dinucleotide phosphate - reduced -> (S)-Propane-1,2-diol + Nicotinamide adenine dinucleotide phosphate in the cytosol. Aldose reductase (acetol), encoded by WP_092825868.1.
- Reduced glutathione + D-Lactaldehyde + Nicotinamide adenine dinucleotide <-> H+ + (R)-S-Lactoylglutathione + Nicotinamide adenine dinucleotide - reduced in the cytosol. D-Lactaldehyde NAD+ oxidoreductase (glutathione-formylating), encoded by WP_092826092.1.
- H+ + Oxaloacetate -> CO2 + Pyruvate in the cytosol. Oxaloacetate decarboxylase (EC 4.1.1.3), encoded by WP_092829256.1 or (WP_092829683.1 and WP_092829685.1 and WP_092829687.1).
- H+ + H2O + 1.5 O2 + Phosphate + Pyruvate -> Acetyl phosphate + CO2 + 2 Hydrogen peroxide in the cytosol. Pyruvate Oxidase (2), no gene assigned.
- Acetaldehyde + H+ + Nicotinamide adenine dinucleotide - reduced -> Ethanol + Nicotinamide adenine dinucleotide in the cytosol. Alcohol dehydrogenase  reverse rxn  acetaldehyde   ethanol (EC 1.1.1.71), encoded by WP_092824890.1.
- Ethanol + Nicotinamide adenine dinucleotide <-> Acetaldehyde + H+ + Nicotinamide adenine dinucleotide - reduced in the cytosol. Alcohol dehydrogenase (ethanol) (EC 1.1.1.71), encoded by WP_092824890.1 or WP_092826092.1.